Alanine and Aspartate Metabolism in Phaeospirillum molischianum DSM 120
Subsystem of EMBL GEMs Phaeospirillum molischianum DSM 120, a genome-scale metabolic model of Phaeospirillum molischianum DSM 120. It holds 7 reactions and 15 genes.
The model file names no subsystems; reactions are grouped by the subsystem or pathway that their identifiers have in BiGG, VMH, KEGG or MetaCyc, so a group may be only a fragment of its pathway.

- L-Alanine <-> D-Alanine in the cytosol. Alanine racemase (EC 5.1.1.1), encoded by WP_002726560.1.
- D-Alanine + FAD + H2O -> FADH2 + Ammonium + Pyruvate in the cytosol. D-Amino acid dehydrogenase (EC 1.4.99.1), encoded by WP_002730065.1.
- 2-Oxoglutarate + L-Alanine <-> L-Glutamate + Pyruvate in the cytosol. L-alanine transaminase (EC 2.6.1.2), encoded by WP_002728981.1.
- 2-Oxoglutarate + L-Aspartate <-> L-Glutamate + Oxaloacetate in the cytosol. Aspartate transaminase (EC 2.6.1.1), encoded by WP_002726701.1 or WP_002727475.1 or WP_002729855.1 or WP_002730975.1.
- L-Alanine + Oxaloacetate <-> L-Aspartate + Pyruvate in the cytosol. E L-alanine-alpha-keto acid aminotransferase (EC 2.6.1.12), encoded by WP_002731163.1.
- L-Aspartate + ATP + L-Glutamine + H2O -> AMP + L-Asparagine + L-Glutamate + H+ + Diphosphate in the cytosol. Asparagine synthase (glutamine-hydrolysing) (EC 6.3.5.4), encoded by WP_002726618.1 or WP_002726902.1 or WP_002726947.1 or WP_002731031.1 or WP_002731036.1.
- L-Aspartate + H2O + O2 -> Hydrogen peroxide + Ammonium + Oxaloacetate in the cytosol. L-aspartate oxidase (EC 1.4.3.2), encoded by WP_002726845.1 or WP_002728969.1.

Genes: WP_002726560.1, WP_002728981.1, WP_002726618.1, WP_002726902.1, WP_002726947.1, WP_002731031.1, WP_002731036.1, WP_002726845.1, WP_002728969.1, WP_002726701.1, WP_002727475.1, WP_002729855.1, WP_002730975.1, WP_002731163.1, WP_002730065.1